Glyoxylate cycle in Maridesulfovibrio hydrothermalis AM13 = DSM 14728

Class: Carbohydrate metabolism. Proteins placed by automatic annotation (unreviewed entries).

Sub-pathway: (S)-malate from isocitrate
Step 2 of 2: malate synthase (EC 2.3.3.9). Genes: glcB (DESAM_23240, L0RGZ3)
  glyoxylate + acetyl-CoA + H2O = (S)-malate + CoA + H(+) [RHEA:18181]
